Prostaglandin biosynthesis in Podargus strigoides

Class: Lipid metabolism. Proteins placed by automatic annotation (unreviewed entries).

Member: prostaglandin-E synthase (EC 5.3.99.3). Genes: Ptges2 (PODSTR_R10605, A0A7L4GPL6)
  prostaglandin H2 = prostaglandin E2 [RHEA:12893]
  prostaglandin H2 = (12S)-hydroxy-(5Z,8E,10E)-heptadecatrienoate + malonaldehyde [RHEA:48644]
Member. Genes: Ptgs1 (PODSTR_R08984, A0A7L4H8Q2)
  (9Z,12Z)-octadecadienoate + AH2 + O2 = (13S)-hydroxy-(9Z,11E)-octadecadienoate + A + H2O [RHEA:75451]
  (9Z,12Z)-octadecadienoate + AH2 + O2 = (13R)-hydroxy-(9Z,11E)-octadecadienoate + A + H2O [RHEA:75455]
  (9Z,12Z)-octadecadienoate + AH2 + O2 = (9R)-hydroxy-(10E,12Z)-octadecadienoate + A + H2O [RHEA:75447]
  (9Z,12Z)-octadecadienoate + AH2 + O2 = (9S)-hydroxy-(10E,12Z)-octadecadienoate + A + H2O [RHEA:75459]
